# Sulfur metabolism - Paraburkholderia atlantica CCGE1002
KEGG pathway bge00920
Organism: Paraburkholderia atlantica CCGE1002 (Prokaryotes > Bacteria > Betaproteobacteria > Paraburkholderia)
The steps and any description are KEGG's general ones. This genome's genes are matched to them by orthology.
Class: Metabolism > Energy metabolism

Assimilatory sulfate reduction, sulfate => H2S (module M00176, complete in this genome)
(1) Sulfate <=> Adenylyl sulfate. ATP + Sulfate <=> Diphosphate + Adenylyl sulfate (R00529, EC 2.7.7.4). Catalysed by sulfate adenylyltransferase subunit 1: BC1002_0697; sulfate adenylyltransferase subunit 2: BC1002_0696.
(2) Adenylyl sulfate => 3'-Phosphoadenylyl sulfate. ATP + Adenylyl sulfate <=> ADP + 3'-Phosphoadenylyl sulfate (R00509, EC 2.7.1.25). Catalysed by adenylylsulfate kinase: BC1002_0595, BC1002_6874.
(3) 3'-Phosphoadenylyl sulfate => Sulfite. Thioredoxin + 3'-Phosphoadenylyl sulfate <=> Thioredoxin disulfide + Sulfite + Adenosine 3',5'-bisphosphate (R02021, EC 1.8.4.8). Catalysed by phosphoadenosine phosphosulfate reductase: BC1002_0695.
(4) Sulfite <=> Hydrogen sulfide. Hydrogen sulfide + 3 NADP+ + 3 H2O <=> Sulfite + 3 NADPH + 3 H+ (R00858, EC 1.8.1.2). Catalysed by sulfite reductase (NADPH) flavoprotein alpha-component: BC1002_6043, BC1002_1535; sulfite reductase (NADPH) hemoprotein beta-component: BC1002_6042, BC1002_0693.

Dimethylsulfoniopropionate (DMSP) degradation, demethylation pathway, DMSP => methanethiol (module M00990, partly present)
(1) S,S-Dimethyl-beta-propiothetin => 3-(Methylthio)propanoate. Reaction R10333. No gene is listed for this step.
(2) 3-(Methylthio)propanoate => 3-(Methylthio)propanoyl-CoA. ATP + 3-(Methylthio)propanoate + CoA <=> AMP + Diphosphate + 3-(Methylthio)propanoyl-CoA (R10820, EC 6.2.1.44). Catalysed by 3-(methylthio)propionyl---CoA ligase: BC1002_3449, BC1002_1472, BC1002_5285.
(3) 3-(Methylthio)propanoyl-CoA => 3-(Methylthio)acryloyl-CoA. 3-(Methylthio)propanoyl-CoA + Acceptor <=> 3-(Methylthio)acryloyl-CoA + Reduced acceptor (R11130, EC 1.3.99.41). Catalysed by 3-(methylsulfanyl)propanoyl-CoA dehydrogenase: BC1002_3437, BC1002_2213, BC1002_0380.
(4) 3-(Methylthio)acryloyl-CoA => Methanethiol + Acetaldehyde. Reaction R10936. No gene is listed for this step.

Further reactions
  L-Serine => O-Acetyl-L-serine. L-Serine + Acetyl-CoA <=> O-Acetyl-L-serine + CoA (R00586, EC 2.3.1.30). Catalysed by serine O-acetyltransferase: BC1002_4592, BC1002_1828.
  Thiosulfate => Sulfate. Thiosulfate + 5 H2O + 8 Ferricytochrome c <=> 2 Sulfate + 8 Ferrocytochrome c + 10 H+ (R10151). Catalysed by sulfane dehydrogenase subunit SoxC: BC1002_6609; S-disulfanyl-L-cysteine oxidoreductase SoxD: BC1002_6610.
  Sulfate <=> Adenylyl sulfate. ADP + Sulfate <=> Orthophosphate + Adenylyl sulfate (R00530, EC 2.7.7.5). Catalysed by sulfate adenylyltransferase (ADP) / ATP adenylyltransferase: BC1002_6053.
  S-Sulfanylglutathione => Sulfite. S-Sulfanylglutathione + Oxygen + H2O <=> Glutathione + Sulfite (R08678, EC 1.13.11.18). Catalysed by sulfur dioxygenase: BC1002_4938.
  Methanethiol => Hydrogen sulfide. Methanethiol + Oxygen + H2O <=> Hydrogen sulfide + Formaldehyde + Hydrogen peroxide (R01851, EC 1.8.3.4). Catalysed by methanethiol oxidase: BC1002_3283.
  Thiosulfate => Sulfite. Thiosulfate + Cyanide ion <=> Sulfite + Thiocyanate (R01931, EC 2.8.1.1). Catalysed by thiosulfate/3-mercaptopyruvate sulfurtransferase: BC1002_5268.
  Tetrathionate => Thiosulfate. Tetrathionate + 2 e- <=> 2 Thiosulfate (R10150). Catalysed by tetrathionate reductase subunit B: BC1002_6433.
  L-Homoserine => O-Succinyl-L-homoserine. Succinyl-CoA + L-Homoserine <=> CoA + O-Succinyl-L-homoserine (R01777, EC 2.3.1.46). Catalysed by homoserine O-acetyltransferase/O-succinyltransferase: BC1002_0051.
  Alkanesulfonate => Sulfite. Alkanesulfonate + Reduced FMN + Oxygen <=> Aldehyde + FMN + Sulfite + H2O (R07210, EC 1.14.14.5). Catalysed by FMN reductase: BC1002_4247; alkanesulfonate monooxygenase: BC1002_5840, BC1002_5847, BC1002_1321.
  Methanesulfonic acid => Sulfite. Methanesulfonic acid + NADH + H+ + Oxygen <=> Formaldehyde + NAD+ + Sulfite + H2O (R09513, EC 1.14.13.111). Catalysed by toluene monooxygenase system ferredoxin subunit: BC1002_6840.
  Methanesulfonic acid => Sulfite. Methanesulfonic acid + Reduced FMN + Oxygen <=> FMN + Sulfite + H2O + Formaldehyde (R10206, EC 1.14.14.34, 1.14.14.5). Catalysed by FMN reductase: BC1002_4247; alkanesulfonate monooxygenase: BC1002_5840, BC1002_5847, BC1002_1321.

Other genes on the map
  BC1002_0187: sulfate ABC transporter, periplasmic sulfate-binding protein [K02048]
  BC1002_1344: sulfate ABC transporter, periplasmic sulfate-binding protein [K23163]
  BC1002_1345: sulfate ABC transporter, inner membrane subunit CysT [K02046]
  BC1002_1346: sulfate ABC transporter, inner membrane subunit CysW [K02047]
  BC1002_1347: sulfate ABC transporter, ATPase subunit [K02045; EC 7.3.2.3]
  BC1002_3254: taurine ABC transporter, periplasmic binding protein [K15551]
  BC1002_3256: binding-protein-dependent transport systems inner membrane component [K15552]
  BC1002_3255: ABC transporter related protein [K10831; EC 7.6.2.7]
  BC1002_3253: aliphatic sulfonates family ABC transporter, periplasmic ligand-binding protein [K15553]
  BC1002_5845: aliphatic sulfonates family ABC transporter, periplasmic ligand-binding protein [K15553]
  BC1002_5101: aliphatic sulfonates family ABC transporter, periplasmic ligand-binding protein [K15553]
  BC1002_6606: aliphatic sulfonates family ABC transporter, periplasmic ligand-binding protein [K15553]
  BC1002_1227: aliphatic sulfonates family ABC transporter, periplasmic ligand-binding protein [K15553]
  BC1002_5668: nitrate/sulfonate/bicarbonate ABC transporter periplasmic ligand-binding protein [K15553]
  BC1002_5851: Substrate-binding region of ABC-type glycine betaine transport system [K15553]
  BC1002_4730: NMT1/THI5 like domain protein [K15553]
  BC1002_1399: NMT1/THI5 like domain protein [K15553]
  BC1002_1007: NMT1/THI5 like domain protein [K15553]
  BC1002_5848: NMT1/THI5 like domain protein [K15553]
  BC1002_3280: NMT1/THI5 like domain protein [K15553]
  BC1002_4727: NMT1/THI5 like domain protein [K15553]
  BC1002_1322: binding-protein-dependent transport systems inner membrane component [K15554]
  BC1002_5666: binding-protein-dependent transport systems inner membrane component [K15554]
  BC1002_3252: binding-protein-dependent transport systems inner membrane component [K15554]
  BC1002_3282: binding-protein-dependent transport systems inner membrane component [K15554]
  BC1002_1401: binding-protein-dependent transport systems inner membrane component [K15554]
  BC1002_5850: binding-protein-dependent transport systems inner membrane component [K15554]
  BC1002_4732: binding-protein-dependent transport systems inner membrane component [K15554]
  BC1002_1323: ABC transporter related protein [K15555; EC 7.6.2.14]
  BC1002_3251: ABC transporter related protein [K15555; EC 7.6.2.14]
  BC1002_5667: ABC transporter related protein [K15555; EC 7.6.2.14]
  BC1002_3281: ABC transporter related protein [K15555; EC 7.6.2.14]
  BC1002_5849: ABC transporter related protein [K15555; EC 7.6.2.14]
  BC1002_1400: ABC transporter related protein [K15555; EC 7.6.2.14]
  BC1002_4731: ABC transporter related protein [K15555; EC 7.6.2.14]

Modules complete in this genome
  Assimilatory sulfate reduction, sulfate => H2S (M00176)
